CMP-3-deoxy-D-manno-octulosonate biosynthesis in Thermomonas aquatica

Class: Nucleotide-sugar biosynthesis. Proteins placed by automatic annotation (unreviewed entries).

Sub-pathway: CMP-3-deoxy-D-manno-octulosonate from 3-deoxy-D-manno-octulosonate and CTP
Step 1 of 1: 3-deoxy-manno-octulosonate cytidylyltransferase (EC 2.7.7.38). Genes: kdsB (FHQ07_00135, A0A5B7ZL39)
  3-deoxy-alpha-D-manno-oct-2-ulosonate + CTP = CMP-3-deoxy-beta-D-manno-octulosonate + diphosphate [RHEA:23448]
